triacylglycerol degradation

Organism: Oryza barthii
Source: ObarthiiCyc enzyme list, placed on PMN pathways by enzyme name (computationally predicted pathway/genome database)

Identifier: LIPAS-PWY
Synonyms: triacylglyceride degradation; triacylglycerol hydrolysis; lipolysis
Pathway class: Fatty Acid and Lipid Degradation
Linked pathways: a 1-monoglyceride -> monoacylglycerol metabolism; a triglyceride -> diacylglycerol and triacylglycerol biosynthesis
Evidence in the reference record: computational

Summary (from the reference record of this pathway):
Triacylglycerol (TAG) degradation is critical to many plants for which lipids rather than carbohydrates are the major seed storage reserves. The breakdown of the seed storage lipid provides carbon skeletons and energy that can drive postgerminative plant growth before the plant root system and photosynthetic capacity are fully established. TAG degradation occurs in the seed oil body where TAG is deposited and stored. The liberated free fatty acids are transported to glyoxysomes where they are converted to acetyl-CoAs via the beta oxidation pathway (fatty acid β-oxidation II (peroxisome)). The acetyl-CoAs are eventually converted to carbohydrates via glyoxylate cycle (superpathway of glyoxylate cycle and fatty acid degradation). It is generally thought that the hydrolytic attack of TAG primarily occurs at the sn-1 or sn-3 positions but not the sn-2 position. Sn-2 monoacylglycerols are naturally racemized to sn-1 monoacylglycerols to be completely hydrolyzed by monoacylglycerol lipases (pg255 in). Despite the importance of the pathway for plants, there is still not much known about the plant enzymes and genes of the pathway, especially di- and mono-acylglycerol lipases. To date, only an Arabidopsis triacylglycerol lipase has been biochemically and genetically proven to play a role in the breakdown of seed storage TAG during seed germination.

Reactions in order:
1. a triacyl-sn-glycerol + H2O => a 1,2-diacyl-sn-glycerol + a fatty acid + H+ (EC 3.1.1.34, 3.1.1.3; TRIACYLGLYCEROL-LIPASE-RXN)
   enzyme: TGL1, encoded by OBART08G00950, OBART02G30230, OBART02G31410, OBART04G21610, OBART02G31950, OBART02G33820, OBART04G22550, OBART11G10360, OBART11G10370, OBART11G10460, OBART11G11010, OBART02G37230, OBART11G13060, OBART06G03200, OBART06G03240, OBART06G22020, OBART06G22130, OBART03G05780, OBART11G16560, OBART03G14830, OBART04G28050, OBART06G07040, OBART12G01760, OBART03G24210, OBART03G24220, OBART03G24240, OBART03G29840, OBART06G08220, OBART06G27900, OBART12G07590, OBART08G21440, OBART06G09760, OBART12G08270, OBART06G09860, OBART03G38420, OBART08G24040, OBART09G00130, OBART09G01460, OBART09G01500, OBART09G02010, OBART05G03730, OBART12G16100, OBART03G41720, OBART06G14160, OBART12G18750, OBART12G18760, OBART12G19950, OBART09G18060, OBART04G06170, OBART01G18030, OBART09G20140, OBART10G02020, OBART05G15150, OBART01G27310, OBART05G16160, OBART01G28580, OBART01G29600, OBART05G16830, OBART01G30800, OBART01G31840, OBART01G35830, OBART01G36100, OBART10G11250, OBART05G19760, OBART01G40660, OBART07G22680, OBART01G44470, OBART02G00150, OBART02G00770, OBART02G01490, OBART02G01860, OBART05G22890, OBART04G16890, OBART02G06730, OBART04G18170, OBART10G18610, OBART07G25660, OBART02G12910, OBART02G12970, OBART02G12990, OBART02G15780, OBART02G16700, OBART11G01720, OBART02G24200, OBART02G26350, OBART02G27260, OBART02G27270, OBART06G18540, OBART02G29570
   enzyme: TriacylGlycerol Lipase, encoded by OBART04G27620
2. a 1,2-diacyl-sn-glycerol + H2O => a 2-acylglycerol + a fatty acid + H+ (EC 3.1.1.116, 3.1.1.79, 3.1.1.34; RXN-1602)
   no enzyme is linked to this step in the database
3. a 2-acylglycerol + H2O => glycerol + a fatty acid + H+ (EC 3.1.1.23, 3.1.1.79; RXN-7952)
   enzyme: 2-monoacylglycerol acylhydrolase, encoded by OBART03G05770, OBART03G17950, OBART03G19900, OBART03G32130, OBART01G06360, OBART01G15300, OBART01G24750, OBART01G24830, OBART01G28410

Genes (99): OBART08G00950, OBART02G30230, OBART02G31410, OBART04G21610, OBART02G31950, OBART02G33820, OBART04G22550, OBART11G10360, OBART11G10370, OBART11G10460, OBART11G11010, OBART02G37230, OBART11G13060, OBART06G03200, OBART06G03240, OBART06G22020, OBART06G22130, OBART03G05780, OBART11G16560, OBART04G27620, OBART03G14830, OBART04G28050, OBART06G07040, OBART12G01760, OBART03G24210, OBART03G24220, OBART03G24240, OBART03G29840, OBART06G08220, OBART06G27900, OBART12G07590, OBART08G21440, OBART06G09760, OBART12G08270, OBART06G09860, OBART03G38420, OBART08G24040, OBART09G00130, OBART09G01460, OBART09G01500, OBART09G02010, OBART05G03730, OBART12G16100, OBART03G41720, OBART06G14160, OBART12G18750, OBART12G18760, OBART12G19950, OBART09G18060, OBART04G06170, OBART01G18030, OBART09G20140, OBART10G02020, OBART05G15150, OBART01G27310, OBART05G16160, OBART01G28580, OBART01G29600, OBART05G16830, OBART01G30800, OBART01G31840, OBART01G35830, OBART01G36100, OBART10G11250, OBART05G19760, OBART01G40660, OBART07G22680, OBART01G44470, OBART02G00150, OBART02G00770, OBART02G01490, OBART02G01860, OBART05G22890, OBART04G16890, OBART02G06730, OBART04G18170, OBART10G18610, OBART07G25660, OBART02G12910, OBART02G12970, OBART02G12990, OBART02G15780, OBART02G16700, OBART11G01720, OBART02G24200, OBART02G26350, OBART02G27260, OBART02G27270, OBART06G18540, OBART02G29570, OBART03G05770, OBART03G17950, OBART03G19900, OBART03G32130, OBART01G06360, OBART01G15300, OBART01G24750, OBART01G24830, OBART01G28410
